Organism: Musa acuminata
Source: MapMan bin assignment (PLAZA 5.0)

Genes assigned to this bin (3):
- Ma08_g10410
- Ma11_g04770
- Ma01_g17510

MapMan bin: Lipid metabolism > fatty acid biosynthesis > citrate shuttle > ATP-dependent citrate lyase heterodimer > beta chain
Identifier: 5.1.1.2.2
Parent bin: Lipid metabolism > fatty acid biosynthesis > citrate shuttle > ATP-dependent citrate lyase heterodimer
